Gastric acid secretion - Tachyglossus aculeatus (Australian echidna)
KEGG pathway tacu04971
Organism: Tachyglossus aculeatus (Australian echidna) (Eukaryotes > Animals > Mammals > Monotremata)
Genes are placed on KEGG's reference pathway by orthology. The organism may not use every step.
Only part of this genome's gene assignments is listed here.
Class: Organismal Systems > Digestive system

## Interactions and regulation (reference wiring, genes placed by orthology)
- Key: -> activation, -| inhibition, => induced expression, =| repressed expression, --- binding, -+- dissociation, ..> indirect effect, -/- lost interaction, ... state change.
- Acetylcholine -> CHRM3
- CHRM3 -> GNAQ
- GNAQ -> PLCB2 group (PLCB2, PLCB1, PLCB4, PLCB3)
- PLCB2 group -> D-myo-Inositol 1,4,5-trisphosphate
- D-myo-Inositol 1,4,5-trisphosphate -> ITPR1/ITPR2/ITPR3
- Diacylglycerol -> PLCB2 group; PRKCA/PRKCB/PRKCG
- PRKCA/PRKCB/PRKCG -> EZR (phosphorylation)
- EZR --- ACTG1 group (ACTG1, ACTL8, ACTB, 119946230 [ACTB_G1])
- CCKBR -> GNAQ
- Calcium cation -> CALM1 group (CALM1, CALM2, CALM3, CALML4, 119920928 [CALM], 119921013 [CALM])
- CALM1 group -> CAMK2A group (CAMK2A, CAMK2G, CAMK2B, CAMK2D); MYLK/MYLK3/MYLK4
- SST -> SSTR2
- SSTR2 -> GNAI1/GNAI3/GNAI2
- GNAI1/GNAI3/GNAI2 -| ADCY1 group (ADCY1, ADCY2, ADCY3, ADCY4, ADCY5, ADCY6, ADCY7, ADCY8, ADCY9)
- ADCY1 group -> 3',5'-Cyclic AMP
- 3',5'-Cyclic AMP -> PRKACB/PRKACA
- 3',5'-Cyclic AMP -> KCNQ1; KCNJ1 group (KCNJ1, KCNJ2, KCNJ10, KCNJ16) (indirect effect)
- PRKACB/PRKACA -> EZR (phosphorylation)
- Histamine -> HRH2

## Genes
- MYLK (119932324): myosin-light-chain kinase [K00907; EC 2.7.11.18]
- MYLK3 (119934990): myosin-light-chain kinase [K00907; EC 2.7.11.18]
- MYLK4 (119946660): myosin-light-chain kinase [K00907; EC 2.7.11.18]
- ATP1A1 (119938023): sodium/potassium-transporting ATPase subunit alpha [K01539; EC 7.2.2.13]
- ATP1A3 (119946036): sodium/potassium-transporting ATPase subunit alpha [K01539; EC 7.2.2.13]
- 119947389: sodium/potassium-transporting ATPase subunit alpha [K01539; EC 7.2.2.13]
- 119947390: sodium/potassium-transporting ATPase subunit alpha [K01539; EC 7.2.2.13]
- ATP1B3 (119925146): sodium/potassium-transporting ATPase subunit beta [K01540]
- ATP1B4 (119930056): sodium/potassium-transporting ATPase subunit beta [K01540]
- ATP1B1 (119937940): sodium/potassium-transporting ATPase subunit beta [K01540]
- ATP4B (119941264): H+/K+-exchanging ATPase subunit beta [K01543; EC 7.2.2.19]
- 119920928: calmodulin [K02183]
- 119921013: calmodulin [K02183]
- CALM1 (119927533): calmodulin [K02183]
- CALM2 (119932203): calmodulin [K02183]
- CALM3 (119945714): calmodulin [K02183]
- CALML4 (119945936): calmodulin [K02183]
- PRKCA (119937530): classical protein kinase C alpha type [K02677; EC 2.7.11.13]
- CHRM3 (119940944): muscarinic acetylcholine receptor M3 [K04131]
- HRH2 (119949624): histamine receptor H2 [K04150]
- CCKBR (119950215): cholecystokinin B receptor [K04195]
- SSTR2 (119937596): somatostatin receptor 2 [K04218]
- PRKACB (119927388): protein kinase A [K04345; EC 2.7.11.11]
- PRKACA (119950232): protein kinase A [K04345; EC 2.7.11.11]
- CAMK2A (119919699): calcium/calmodulin-dependent protein kinase (CaM kinase) II [K04515; EC 2.7.11.17]
- CAMK2G (119925404): calcium/calmodulin-dependent protein kinase (CaM kinase) II [K04515; EC 2.7.11.17]
- CAMK2B (119935067): calcium/calmodulin-dependent protein kinase (CaM kinase) II [K04515; EC 2.7.11.17]
- CAMK2D (119935597): calcium/calmodulin-dependent protein kinase (CaM kinase) II [K04515; EC 2.7.11.17]
- GNAI1 (119920815): guanine nucleotide-binding protein G(i) subunit alpha [K04630]
- GNAI3 (119930569): guanine nucleotide-binding protein G(i) subunit alpha [K04630]
- GNAI2 (119950279): guanine nucleotide-binding protein G(i) subunit alpha [K04630]
- GNAQ (119947837): guanine nucleotide-binding protein G(q) subunit alpha [K04634]
- KCNK2 (119940775): potassium channel subfamily K member 2 [K04913]
- KCNK10 (119927549): potassium channel subfamily K member 10 [K04920]
- KCNQ1 (119944170): potassium voltage-gated channel KQT-like subfamily member 1 [K04926]
- ITPR1 (119950461): inositol 1,4,5-triphosphate receptor type 1 [K04958]
- ITPR2 (119940443): inositol 1,4,5-triphosphate receptor type 2 [K04959]
- ITPR3 (119930914): inositol 1,4,5-triphosphate receptor type 3 [K04960]
- KCNJ1 (119934945): potassium inwardly-rectifying channel subfamily J member 1 [K04995]
- KCNJ2 (119937728): potassium inwardly-rectifying channel subfamily J member 2 [K04996]
- KCNJ10 (119947084): potassium inwardly-rectifying channel subfamily J member 10 [K05003]
- KCNJ16 (119937854): potassium inwardly-rectifying channel subfamily J member 16 [K05009]
- CFTR (119932854): cystic fibrosis transmembrane conductance regulator [K05031; EC 5.6.1.6]
- SST (119930801): somatostatin [K05237]
- ACTG1 (119923464): (RefSeq) actin, cytoplasmic 2 [K05692]
- ACTL8 (119928891): (RefSeq) actin-like protein 8 [K05692]
- ACTB (119941909): (RefSeq) actin, cytoplasmic 1 [K05692]
- 119946230: actin, cytoplasmic type 5 [K05692]
- SLC9A1 (119938536): solute carrier family 9 (sodium/hydrogen exchanger), member 1 [K05742]
- PLCB2 (119920804): phosphatidylinositol phospholipase C, beta [K05858; EC 3.1.4.11]
- PLCB1 (119932112): phosphatidylinositol phospholipase C, beta [K05858; EC 3.1.4.11]
- PLCB4 (119932274): phosphatidylinositol phospholipase C, beta [K05858; EC 3.1.4.11]
- PLCB3 (119943647): phosphatidylinositol phospholipase C, beta [K05858; EC 3.1.4.11]
- EZR (119940370): ezrin [K08007]
- ADCY1 (119940015): adenylate cyclase 1 [K08041; EC 4.6.1.1]
- ADCY2 (119948923): adenylate cyclase 2 [K08042; EC 4.6.1.1]
- ADCY3 (119949275): adenylate cyclase 3 [K08043; EC 4.6.1.1]
- ADCY4 (119920895): adenylate cyclase 4 [K08044; EC 4.6.1.1]
- ADCY5 (119932261): adenylate cyclase 5 [K08045; EC 4.6.1.1]
- ADCY6 (119933229): adenylate cyclase 6 [K08046; EC 4.6.1.1]
- ADCY7 (119934308): adenylate cyclase 7 [K08047; EC 4.6.1.1]
- ADCY8 (119940268): adenylate cyclase 8 [K08048; EC 4.6.1.1]
- ADCY9 (119942302): adenylate cyclase 9 [K08049; EC 4.6.1.1]
- SLC4A2 (119936094): solute carrier family 4 (anion exchanger), member 2 [K13855]
- SLC9A4 (119948380): solute carrier family 9 (sodium/hydrogen exchanger), member 4 [K13961]
- SLC26A7 (119926885): solute carrier family 26 (anion exchange transporter), member 7 [K13962]
- 119926892: carbonic anhydrase 2 [K18245; EC 4.2.1.1]
- PRKCB (119941816): classical protein kinase C beta type [K19662; EC 2.7.11.13]
- PRKCG (119933556): classical protein kinase C gamma type [K19663; EC 2.7.11.13]
